CTP biosynthesis via de novo pathway in Macrostomum lignano

Class: Pyrimidine metabolism. Proteins placed by automatic annotation (unreviewed entries).

Sub-pathway: CTP from UDP
Step 2 of 2: CTP synthase (glutamine hydrolyzing) (EC 6.3.4.2). Genes: A0A1I8I325, A0A1I8IMQ6, BOX15_Mlig006474g1 (A0A267EDS7), BOX15_Mlig023532g1 (A0A267FA71), BOX15_Mlig028419g1 (A0A267FJS7)
  UTP + L-glutamine + ATP + H2O = CTP + L-glutamate + ADP + phosphate + 2 H(+) [RHEA:26426]
